Valine, leucine and isoleucine degradation - Geobacter benzoatilyticus
KEGG pathway gbz00280
Organism: Geobacter benzoatilyticus (Prokaryotes > Bacteria > Thermodesulfobacteriota > Geobacter)
Genes are placed on KEGG's reference pathway by orthology. The organism may not use every step.
Class: Metabolism > Amino acid metabolism

## Propanoyl-CoA metabolism, propanoyl-CoA => succinyl-CoA (module M00741, partly present)
1) Propanoyl-CoA => (S)-Methylmalonyl-CoA. Reaction R01859. No gene is listed for this step.
2) (S)-Methylmalonyl-CoA <=> (R)-Methylmalonyl-CoA. (R)-Methylmalonyl-CoA <=> (S)-Methylmalonyl-CoA (R02765, EC 5.1.99.1). Catalysed by methylmalonyl-CoA/ethylmalonyl-CoA epimerase: mce (JZM60_04275).
3) (R)-Methylmalonyl-CoA <=> Succinyl-CoA (R00833, EC 5.4.99.2). Catalysed by methylmalonyl-CoA mutase, N-terminal domain: JZM60_04265; methylmalonyl-CoA mutase, C-terminal domain: JZM60_13830.

## Further reactions
  L-Leucine <=> 4-Methyl-2-oxopentanoate. L-Leucine + 2-Oxoglutarate <=> 4-Methyl-2-oxopentanoate + L-Glutamate (R01090, EC 2.6.1.42). Catalysed by branched-chain amino acid aminotransferase: JZM60_02140.
  Enzyme N6-(dihydrolipoyl)lysine => Enzyme N6-(lipoyl)lysine. Enzyme N6-(dihydrolipoyl)lysine + NAD+ <=> Enzyme N6-(lipoyl)lysine + NADH + H+ (R07618, EC 1.8.1.4). Catalysed by dihydrolipoyl dehydrogenase: lpdA (JZM60_09655), lpdA (JZM60_10445).
  (S)-3-Hydroxyisobutyrate <=> (S)-Methylmalonate semialdehyde. (S)-3-Hydroxyisobutyrate + NAD+ <=> (S)-Methylmalonate semialdehyde + NADH + H+ (R05066, EC 1.1.1.31). Catalysed by 3-hydroxyisobutyrate dehydrogenase: JZM60_03140, JZM60_13045.
  L-Valine <=> 3-Methyl-2-oxobutanoic acid. L-Valine + 2-Oxoglutarate <=> 3-Methyl-2-oxobutanoic acid + L-Glutamate (R01214, EC 2.6.1.42). Catalysed by branched-chain amino acid aminotransferase: JZM60_02140.
  L-Isoleucine <=> (S)-3-Methyl-2-oxopentanoic acid. L-Isoleucine + 2-Oxoglutarate <=> (S)-3-Methyl-2-oxopentanoic acid + L-Glutamate (R02199, EC 2.6.1.42). Catalysed by branched-chain amino acid aminotransferase: JZM60_02140.
